Regulon: Potri.005G182200 targets (part 2 of 2)
Species: Populus trichocarpa
Database: PlantRegMap
Method: promoter scan with the factor's binding motif, no further support

Genes with the motif in their promoter, continued:
Potri.007G022400, Potri.012G143300, Potri.018G032400, Potri.014G151800, Potri.013G002100, Potri.002G076500, Potri.007G090400, Potri.001G076800, Potri.006G166300, Potri.013G035800, Potri.007G146000, Potri.001G144300, Potri.008G027100, Potri.004G203700, Potri.019G009000, Potri.014G125400, Potri.T133700, Potri.001G207600, Potri.014G171100, Potri.007G016100, Potri.008G062400, Potri.006G057600, Potri.012G010900, Potri.012G130300, Potri.002G077500,
Potri.015G019100, Potri.T044500, Potri.003G117300, Potri.004G065800, Potri.T177500, Potri.001G070600, Potri.T070600, Potri.010G090100, Potri.015G032500, Potri.006G236100, Potri.005G128900, Potri.005G132000, Potri.004G201900, Potri.011G086500, Potri.001G290800, Potri.006G076600, Potri.019G019000, Potri.017G031600, Potri.T097900, Potri.008G185700, Potri.002G259800, Potri.006G084500, Potri.T045100, Potri.015G138300, Potri.007G076600,
Potri.018G005200, Potri.011G047400, Potri.002G014600, Potri.015G083400, Potri.006G066000, Potri.001G160300, Potri.001G316100, Potri.010G152300, Potri.016G115100, Potri.014G065100, Potri.006G270700, Potri.T061700, Potri.011G028700, Potri.012G114300, Potri.016G121500, Potri.016G030700, Potri.006G038500, Potri.008G157700, Potri.005G105100, Potri.T072700, Potri.006G068400, Potri.013G147500, Potri.016G132600, Potri.001G468900, Potri.010G011800,
Potri.012G076600, Potri.005G149000, Potri.005G006700, Potri.006G146500, Potri.019G128400, Potri.006G004800, Potri.012G072100, Potri.008G004300, Potri.005G061100, Potri.013G118300, Potri.002G151600, Potri.013G042400, Potri.011G162000, Potri.011G111200, Potri.007G130100, Potri.012G021400, Potri.005G062200, Potri.002G263400, Potri.011G096600, Potri.015G043800, Potri.005G077600, Potri.001G470600, Potri.001G408300, Potri.001G154100, Potri.001G311600,
Potri.T014400, Potri.006G255000, Potri.002G103200, Potri.001G385000, Potri.017G008100, Potri.013G147800, Potri.002G120600, Potri.010G220200, Potri.001G254100, Potri.006G275800, Potri.016G032300, Potri.015G115800, Potri.005G101600, Potri.002G214500, Potri.001G404000, Potri.019G040900, Potri.006G280300, Potri.013G150600, Potri.009G166400, Potri.T007300, Potri.002G068900, Potri.012G123700, Potri.009G100600, Potri.015G084900, Potri.013G160000,
Potri.003G151800, Potri.008G108800, Potri.009G102300, Potri.005G186000, Potri.006G060100, Potri.017G105100, Potri.015G024000, Potri.008G109300, Potri.006G014000, Potri.010G255000, Potri.007G002600, Potri.004G007500, Potri.014G094300, Potri.001G441000, Potri.011G043300, Potri.006G093500, Potri.015G052000, Potri.006G028100, Potri.010G132500, Potri.016G061700, Potri.017G111900, Potri.009G123800, Potri.005G068100, Potri.008G218900, Potri.003G031400,
Potri.017G049600, Potri.011G009700, Potri.010G230900, Potri.016G032500, Potri.005G079700, Potri.012G104400, Potri.001G290300, Potri.018G050300, Potri.011G071700, Potri.001G453800, Potri.014G149600, Potri.010G148400, Potri.006G112100, Potri.003G065500, Potri.005G055200, Potri.010G049200, Potri.008G189100, Potri.004G062300, Potri.013G000500, Potri.014G170400, Potri.005G115300, Potri.006G155800, Potri.009G068100, Potri.010G172000, Potri.008G028800,
Potri.005G067500, Potri.001G182200, Potri.T164900, Potri.002G040800, Potri.001G016900, Potri.012G126800, Potri.019G070900, Potri.016G049800, Potri.016G041500, Potri.017G069000, Potri.014G045800, Potri.008G030200, Potri.002G178800, Potri.014G068700, Potri.012G077700, Potri.004G161300, Potri.013G004200, Potri.001G416900, Potri.012G005600, Potri.001G353800, Potri.009G126600, Potri.013G134500, Potri.009G089500, Potri.008G165300, Potri.002G083400,
Potri.011G100000, Potri.015G143300, Potri.001G444500, Potri.014G025800, Potri.019G002200, Potri.010G205200, Potri.009G016500, Potri.005G121600, Potri.009G165600, Potri.003G079900, Potri.014G143900, Potri.009G103400, Potri.001G114600, Potri.T045900, Potri.016G081400, Potri.002G167500, Potri.011G096200, Potri.007G045800, Potri.017G135100, Potri.004G137500, Potri.006G070200, Potri.T110600, Potri.001G159800, Potri.004G227800, Potri.T133900,
Potri.002G116400, Potri.008G003200, Potri.009G106000, Potri.005G095900, Potri.001G190000, Potri.010G123500, Potri.014G083700, Potri.008G058600, Potri.006G176800, Potri.018G137400, Potri.010G160000, Potri.001G455100, Potri.001G446300, Potri.T013700, Potri.005G165100, Potri.002G002800, Potri.019G035100, Potri.014G118100, Potri.010G093700, Potri.008G049900, Potri.003G010600, Potri.007G021500, Potri.001G356200, Potri.013G097700, Potri.001G136700,
Potri.015G126600, Potri.002G151900, Potri.014G110400, Potri.010G198800, Potri.004G060300, Potri.002G130300, Potri.005G001100, Potri.008G176600, Potri.002G057100, Potri.T106600, Potri.004G179800, Potri.014G125900, Potri.009G006600, Potri.006G023400, Potri.004G006100, Potri.015G069800, Potri.001G381500, Potri.010G077100, Potri.008G024100, Potri.011G063400, Potri.010G194100, Potri.006G084400, Potri.001G427200, Potri.014G165000, Potri.019G121800,
Potri.002G166000, Potri.004G093500, Potri.008G118800, Potri.005G214300, Potri.006G182000, Potri.002G058100, Potri.T146300, Potri.002G104000, Potri.003G015700, Potri.016G030300, Potri.002G169200, Potri.001G226600, Potri.011G019600, Potri.018G054900, Potri.001G077900, Potri.009G008100, Potri.009G120700, Potri.006G136600, Potri.001G443900, Potri.016G043300, Potri.005G160600, Potri.017G008900, Potri.006G103300, Potri.019G078700, Potri.001G149500,
Potri.008G203700, Potri.002G158600, Potri.012G054900, Potri.006G271600, Potri.013G039200, Potri.002G025100, Potri.008G050700, Potri.014G007700, Potri.010G192900, Potri.001G083300, Potri.019G077300, Potri.009G042500, Potri.005G044300, Potri.014G159600, Potri.008G082600, Potri.T168100, Potri.003G067900, Potri.008G061700, Potri.004G052000, Potri.004G074300, Potri.001G401100, Potri.001G272100, Potri.018G061700, Potri.002G231700, Potri.016G038500,
Potri.001G100300, Potri.019G009200, Potri.014G178900, Potri.008G172700, Potri.013G028800, Potri.009G085700, Potri.014G076800, Potri.010G038000, Potri.018G010400, Potri.016G044200, Potri.002G263700, Potri.018G126900, Potri.008G128900, Potri.018G054600, Potri.018G027600, Potri.006G045800, Potri.005G138600, Potri.009G050100, Potri.004G168600, Potri.001G363300, Potri.015G094200, Potri.001G368900, Potri.014G095500, Potri.003G193400, Potri.005G156200,
Potri.016G054100, Potri.019G033600, Potri.013G010000, Potri.005G009000, Potri.002G158700, Potri.001G345200, Potri.015G122600, Potri.018G047300, Potri.017G007600, Potri.011G037700, Potri.008G043000, Potri.013G096900, Potri.001G253800, Potri.006G075800, Potri.010G157900, Potri.001G174500, Potri.008G002700, Potri.008G104100, Potri.009G072800, Potri.014G088100, Potri.014G006800, Potri.004G058800, Potri.003G070700, Potri.010G132700, Potri.001G115800,
Potri.002G149400, Potri.003G189600, Potri.006G218700, Potri.003G152200, Potri.008G214400, Potri.005G043200, Potri.001G076400, Potri.017G115300, Potri.013G064200, Potri.009G087100, Potri.012G045100, Potri.013G010900, Potri.012G054400, Potri.010G127500, Potri.001G209500, Potri.015G064000, Potri.003G069000, Potri.010G203700, Potri.019G034200, Potri.014G134100, Potri.004G219500, Potri.005G189100, Potri.006G011600, Potri.004G179900, Potri.002G187500,
Potri.T051100, Potri.014G133500, Potri.005G076100, Potri.004G189400, Potri.002G170200, Potri.010G209200, Potri.001G204600, Potri.008G215700, Potri.001G039700, Potri.013G152100, Potri.002G255100, Potri.007G129700, Potri.006G200500, Potri.001G010700, Potri.018G090900, Potri.015G120900, Potri.003G003800, Potri.015G117400, Potri.003G080100, Potri.001G275400, Potri.011G071800, Potri.002G132700, Potri.018G094200, Potri.003G127800, Potri.015G142600,
Potri.005G237500, Potri.011G024300, Potri.005G156000, Potri.006G260400, Potri.007G060600, Potri.016G119000, Potri.019G101400, Potri.014G189000, Potri.006G185400, Potri.018G135500, Potri.012G017900, Potri.010G175200, Potri.017G099500, Potri.018G112700, Potri.001G247900, Potri.005G092200, Potri.008G140900, Potri.T090800, Potri.014G000400, Potri.014G196000, Potri.003G109500, Potri.015G064700, Potri.014G075200, Potri.006G171900, Potri.019G050800,
Potri.016G019300, Potri.004G210000, Potri.001G231000, Potri.016G022900, Potri.010G061200, Potri.008G074800, Potri.011G052400, Potri.006G100200, Potri.012G074500, Potri.016G057000, Potri.005G010400, Potri.005G125800, Potri.008G067300, Potri.008G074200, Potri.018G120500, Potri.008G185200, Potri.006G173900, Potri.002G155900, Potri.T002600, Potri.008G175800, Potri.002G131900, Potri.002G021100, Potri.002G022300, Potri.018G132700, Potri.014G197400,
Potri.010G081100, Potri.014G010900, Potri.019G019600, Potri.017G010400, Potri.014G107100, Potri.008G210800, Potri.003G029900, Potri.004G102700, Potri.016G098900, Potri.014G054600, Potri.016G048400, Potri.011G000100, Potri.001G199600, Potri.008G092900, Potri.003G036700, Potri.012G125900, Potri.004G034500, Potri.006G072400, Potri.015G107600, Potri.T131000, Potri.018G096600, Potri.T143400, Potri.009G018500, Potri.006G164600, Potri.015G136100,
Potri.019G024500, Potri.010G213500, Potri.011G028500, Potri.003G146600, Potri.004G058200, Potri.002G210500, Potri.003G115400, Potri.010G190800, Potri.005G001800, Potri.007G081600, Potri.006G174500, Potri.016G018100, Potri.010G235500, Potri.003G164600, Potri.005G260000, Potri.018G106100, Potri.002G052000, Potri.009G006100, Potri.006G248300, Potri.010G140500, Potri.010G099900, Potri.015G122400, Potri.001G248400, Potri.002G010400, Potri.003G121800,
Potri.005G169800, Potri.005G156400, Potri.004G181100, Potri.001G097200, Potri.001G343800, Potri.016G047000, Potri.011G155400, Potri.017G079200, Potri.019G094400, Potri.010G254300, Potri.005G200300, Potri.014G087000, Potri.018G121400, Potri.011G103600, Potri.004G033900, Potri.005G229800, Potri.010G136500, Potri.007G107800, Potri.008G147400, Potri.017G003100, Potri.004G029300, Potri.001G369500, Potri.002G101200, Potri.003G200500, Potri.001G440000,
Potri.016G019500, Potri.004G046300, Potri.002G136700, Potri.014G065000, Potri.001G312600, Potri.T076800, Potri.005G126800, Potri.016G137000, Potri.001G207100, Potri.003G211600, Potri.010G237700, Potri.010G065800, Potri.016G107800, Potri.010G210400, Potri.008G105500, Potri.003G129700, Potri.002G237100, Potri.004G001900, Potri.009G033700, Potri.007G089600, Potri.001G281200, Potri.018G131900, Potri.010G073700, Potri.008G091000, Potri.006G126300,
Potri.004G214500, Potri.003G131800, Potri.014G095300, Potri.007G031700, Potri.001G068600, Potri.001G365200, Potri.019G057800, Potri.009G096700, Potri.015G089000, Potri.016G125300, Potri.001G239500, Potri.002G034300, Potri.004G117200, Potri.013G075900, Potri.007G132700, Potri.001G443400, Potri.010G245600, Potri.003G001300, Potri.010G068300, Potri.015G110200, Potri.012G017000, Potri.014G032900, Potri.006G064000, Potri.T055000, Potri.006G239700,
Potri.014G140900, Potri.T129700, Potri.010G242300, Potri.T126100, Potri.015G147800, Potri.001G127200, Potri.014G125200, Potri.001G006200, Potri.005G220100, Potri.017G016800, Potri.002G077100, Potri.010G122200, Potri.013G011500, Potri.005G161900, Potri.008G105000, Potri.013G065000, Potri.005G074900, Potri.011G099000, Potri.002G198600, Potri.015G103100, Potri.005G053700, Potri.006G149800, Potri.006G041200, Potri.006G227200, Potri.005G064000,
Potri.001G244700, Potri.008G052900, Potri.016G067600, Potri.010G160800, Potri.004G058100, Potri.009G103100, Potri.T166800, Potri.001G115600, Potri.011G018200, Potri.002G010500, Potri.007G063400, Potri.007G013700, Potri.004G037100, Potri.010G038100, Potri.T129000, Potri.019G005400, Potri.008G001100, Potri.006G142100, Potri.015G094900, Potri.005G203000, Potri.010G099500, Potri.009G110000, Potri.018G141700, Potri.001G223100, Potri.005G166900,
Potri.018G124000, Potri.012G078600, Potri.013G036700, Potri.002G032000, Potri.001G081300, Potri.006G202900, Potri.005G189700, Potri.008G105400, Potri.004G197500, Potri.003G068700, Potri.015G036800, Potri.004G138000, Potri.009G119300, Potri.006G014800, Potri.009G018900, Potri.005G120700, Potri.001G242200, Potri.017G103100, Potri.011G066700, Potri.013G055200, Potri.012G114100, Potri.014G053700, Potri.008G085400, Potri.006G238400, Potri.018G145600,
Potri.001G056100, Potri.006G110700, Potri.001G036100, Potri.010G049100, Potri.009G041200, Potri.005G191000, Potri.004G025500, Potri.013G032200, Potri.018G113300, Potri.016G139800, Potri.001G100900, Potri.014G075300, Potri.009G027100, Potri.013G082600, Potri.015G113100, Potri.006G157200, Potri.002G169700, Potri.010G176500, Potri.001G234800, Potri.013G135200, Potri.001G353100, Potri.011G110800, Potri.010G006300, Potri.007G055100, Potri.009G050300,
Potri.010G119300, Potri.001G119400, Potri.008G015000, Potri.015G009700, Potri.001G201700, Potri.003G101300, Potri.001G026100, Potri.015G085200, Potri.006G251500, Potri.001G372300, Potri.002G123500, Potri.007G079100, Potri.016G138100, Potri.005G105800, Potri.010G253600, Potri.015G101900, Potri.008G181300, Potri.002G201100, Potri.009G150600, Potri.007G119300, Potri.T111200, Potri.009G067100, Potri.018G075300, Potri.013G087300, Potri.003G162800,
Potri.006G258200, Potri.012G061500, Potri.005G131100, Potri.001G196400, Potri.005G018400, Potri.017G017500, Potri.014G173700, Potri.002G161600, Potri.001G210700, Potri.003G172200, Potri.002G001100, Potri.017G069600, Potri.018G034600, Potri.019G104400, Potri.007G090100, Potri.008G214700, Potri.004G187700, Potri.013G088300, Potri.002G043300, Potri.002G076900, Potri.006G121200, Potri.001G048000, Potri.008G124100, Potri.008G135800, Potri.001G407700,
Potri.008G075300, Potri.002G080400, Potri.013G108800, Potri.012G077600, Potri.005G010300, Potri.004G038200, Potri.014G175900, Potri.008G193200, Potri.001G295800, Potri.013G066100, Potri.001G336800, Potri.005G217700, Potri.013G045900, Potri.016G080800, Potri.016G032800, Potri.002G106600, Potri.019G120000, Potri.009G084800, Potri.019G079000, Potri.016G049000, Potri.010G140400, Potri.019G003900, Potri.002G062700, Potri.005G025100, Potri.004G014300,
Potri.008G014900, Potri.006G017800, Potri.010G110800, Potri.011G097400, Potri.019G071800, Potri.005G101900, Potri.011G152700, Potri.013G062300, Potri.001G263600, Potri.006G014900, Potri.008G216400, Potri.013G108300, Potri.002G200300, Potri.003G045600, Potri.018G116500, Potri.013G042900, Potri.001G150400, Potri.018G097200, Potri.011G006900, Potri.013G077700, Potri.008G092500, Potri.010G225800, Potri.016G101800, Potri.018G118200, Potri.012G100000,
Potri.008G146900, Potri.010G088100, Potri.008G004600, Potri.013G009500, Potri.001G296200, Potri.014G029200, Potri.T174400, Potri.019G033800, Potri.010G096200, Potri.019G063500, Potri.T145800, Potri.015G050400, Potri.013G098200, Potri.004G095100, Potri.019G096200, Potri.001G334000, Potri.001G294000, Potri.015G124500, Potri.004G171500, Potri.001G044500, Potri.019G130600, Potri.006G245200, Potri.003G071900, Potri.019G062200, Potri.003G067700,
Potri.008G096000, Potri.003G066800, Potri.019G036300, Potri.005G077000, Potri.002G019800, Potri.005G143800, Potri.009G011900, Potri.004G195400, Potri.015G089400, Potri.008G161800, Potri.004G040200, Potri.005G044100, Potri.006G128700, Potri.011G103400, Potri.013G099000, Potri.001G471200, Potri.002G215800, Potri.014G055500, Potri.010G064300, Potri.010G029700, Potri.006G062800, Potri.017G099300, Potri.016G004500, Potri.011G053600, Potri.014G141100,
Potri.005G154300, Potri.010G076200, Potri.001G001300, Potri.016G056700, Potri.004G125800, Potri.007G047200, Potri.016G050400, Potri.002G083200, Potri.008G100600, Potri.009G091600, Potri.019G110600, Potri.007G115000, Potri.009G165700, Potri.003G189500, Potri.003G149000, Potri.001G201400, Potri.016G053000, Potri.012G036100, Potri.007G114500, Potri.002G174300, Potri.018G089900, Potri.003G157400, Potri.005G034900, Potri.010G177300, Potri.019G032600,
Potri.010G254900, Potri.019G079900, Potri.012G077300, Potri.017G002200, Potri.008G033000, Potri.008G206500, Potri.003G119000, Potri.002G095200, Potri.013G086000, Potri.016G018400, Potri.002G211800, Potri.007G106200, Potri.014G099000, Potri.004G205100, Potri.009G021900, Potri.011G040600, Potri.018G075400, Potri.017G009000, Potri.003G205300, Potri.009G016000, Potri.005G079100, Potri.008G101000, Potri.019G111400, Potri.002G090300, Potri.003G059400,
Potri.001G364100, Potri.002G089000, Potri.018G062200, Potri.005G061500, Potri.017G046500, Potri.016G019700, Potri.015G148200, Potri.003G059700, Potri.018G025600, Potri.011G119700, Potri.003G061300, Potri.018G029700, Potri.016G138400, Potri.006G217800, Potri.010G089400, Potri.004G051200, Potri.017G054700, Potri.002G111000, Potri.004G152200, Potri.002G192900, Potri.009G128800, Potri.014G145800, Potri.014G123200, Potri.010G168400, Potri.011G018400,
Potri.003G121500, Potri.001G138700, Potri.011G068400, Potri.002G068800, Potri.001G066500, Potri.012G036200, Potri.008G006000, Potri.010G094200, Potri.010G050400, Potri.001G239800, Potri.T020000, Potri.013G061100, Potri.009G029900, Potri.009G053000, Potri.016G092100, Potri.003G079200, Potri.012G109300, Potri.008G037900, Potri.007G034400, Potri.008G127400, Potri.006G047800, Potri.003G179500, Potri.011G071000, Potri.005G098600, Potri.004G164200,
Potri.004G128300, Potri.015G067400, Potri.019G049200, Potri.003G156100, Potri.001G153400, Potri.016G078100, Potri.007G137900, Potri.015G136000, Potri.010G015900, Potri.002G198300, Potri.010G049600, Potri.007G032900, Potri.008G127700, Potri.007G123000, Potri.011G017300, Potri.006G058700, Potri.001G340900, Potri.014G161600, Potri.007G105900, Potri.008G183500, Potri.003G008500, Potri.015G134100, Potri.005G152000, Potri.008G097300, Potri.015G032900,
Potri.005G131700, Potri.008G213500, Potri.006G078600, Potri.019G035700, Potri.019G012000, Potri.006G203900, Potri.014G092000, Potri.014G163000, Potri.015G037400, Potri.004G002400, Potri.T067500, Potri.012G110800, Potri.003G177100, Potri.007G049900, Potri.012G128400, Potri.006G238900, Potri.010G091600, Potri.005G035000, Potri.019G090400, Potri.011G046500, Potri.008G055500, Potri.014G142500, Potri.009G049700, Potri.006G281400, Potri.T087700,
Potri.015G100900, Potri.017G019000, Potri.015G068300, Potri.001G215300, Potri.017G114100, Potri.003G199500, Potri.006G018100, Potri.008G184700, Potri.013G133400, Potri.012G039200, Potri.010G105500, Potri.012G044500, Potri.018G101500, Potri.011G124000, Potri.010G060400, Potri.003G159500, Potri.019G095100, Potri.001G308600, Potri.015G095300, Potri.016G059000, Potri.001G069700, Potri.005G224800, Potri.018G126800, Potri.019G084600, Potri.001G056900,
Potri.015G023200, Potri.002G200400, Potri.019G031400, Potri.019G048900, Potri.T023800, Potri.004G130100, Potri.010G018900, Potri.003G096000, Potri.008G003100, Potri.015G039200, Potri.004G064500, Potri.003G179800, Potri.018G073100, Potri.003G171300, Potri.017G031700, Potri.011G071400, Potri.011G009800, Potri.009G075600, Potri.007G111000, Potri.012G014500, Potri.012G093000, Potri.017G146800, Potri.009G111500, Potri.001G065800, Potri.015G010300,
Potri.001G311900, Potri.001G152500, Potri.016G071200, Potri.010G181900, Potri.004G058600, Potri.002G002700, Potri.017G127200, Potri.003G220000, Potri.016G048700, Potri.019G109400, Potri.013G093000, Potri.014G106500, Potri.010G089500, Potri.006G254800, Potri.001G202600, Potri.010G156500
